# Nicotinate and nicotinamide metabolism - Bacillus cabrialesii
KEGG pathway bcab00760
Organism: Bacillus cabrialesii (Prokaryotes > Bacteria > Bacilli > Bacillus)
The steps and any description are KEGG's general ones. This genome's genes are matched to them by orthology.
Class: Metabolism > Metabolism of cofactors and vitamins

NAD biosynthesis, aspartate => quinolinate => NAD (module M00115, complete in this genome)
1) L-Aspartate => Iminoaspartate. L-Aspartate + Oxygen <=> Iminoaspartate + Hydrogen peroxide (R00481, EC 1.4.3.16). Catalysed by L-aspartate oxidase: nadB (EFK13_14150).
2) Iminoaspartate => Quinolinate. Quinolinate + 2 H2O + Orthophosphate <=> Iminoaspartate + Glycerone phosphate (R04292, EC 2.5.1.72). Catalysed by quinolinate synthase: nadA (EFK13_14140).
3) Quinolinate => Nicotinate D-ribonucleotide. Nicotinate D-ribonucleotide + Diphosphate + CO2 <=> Quinolinate + 5-Phospho-alpha-D-ribose 1-diphosphate (R03348, EC 2.4.2.19). Catalysed by nicotinate-nucleotide pyrophosphorylase (carboxylating): nadC (EFK13_14145).
4) Nicotinate D-ribonucleotide <=> Deamino-NAD+. ATP + Nicotinate D-ribonucleotide <=> Diphosphate + Deamino-NAD+ (R03005, EC 2.7.7.18). Catalysed by nicotinate-nucleotide adenylyltransferase: EFK13_13045.
5) Deamino-NAD+ => NAD+. ATP + Deamino-NAD+ + Ammonia <=> AMP + Diphosphate + NAD+ (R00189, EC 6.3.1.5). Catalysed by NAD+ synthase: nadE (EFK13_01960).

Further reactions
Succinate semialdehyde => Succinate. Succinate semialdehyde + NAD+ + H2O <=> Succinate + NADH + H+ (R00713, EC 1.2.1.16). Catalysed by succinate-semialdehyde dehydrogenase / glutarate-semialdehyde dehydrogenase: gabD (EFK13_02400).
Succinate semialdehyde => Succinate. Succinate semialdehyde + NADP+ + H2O <=> Succinate + NADPH + H+ (R00714, EC 1.2.1.16, 1.2.1.79). Catalysed by succinate-semialdehyde dehydrogenase / glutarate-semialdehyde dehydrogenase: gabD.
Nicotinate D-ribonucleotide <=> Nicotinate. Nicotinate D-ribonucleotide + Diphosphate + ADP + Orthophosphate <=> Nicotinate + 5-Phospho-alpha-D-ribose 1-diphosphate + ATP + H2O + H+ (R01724, EC 6.3.4.21). Catalysed by nicotinate phosphoribosyltransferase: EFK13_16290.
Nicotinate D-ribonucleotide => Nicotinate D-ribonucleoside. Nicotinate D-ribonucleotide + H2O <=> Nicotinate D-ribonucleoside + Orthophosphate (R03346, EC 3.1.3.5). Catalysed by 2',3'-cyclic-nucleotide 2'-phosphodiesterase / 3'-nucleotidase / 5'-nucleotidase: EFK13_04450.
Nicotinate D-ribonucleoside <=> Nicotinate. Nicotinate D-ribonucleoside + Orthophosphate <=> Nicotinate + alpha-D-Ribose 1-phosphate + H+ (R02295, EC 2.4.2.1). Catalysed by purine-nucleoside phosphorylase: EFK13_11915; purine-nucleoside phosphorylase: deoD (EFK13_10850).
Nicotinamide D-ribonucleotide <=> NAD+. ATP + Nicotinamide D-ribonucleotide <=> Diphosphate + NAD+ (R00137, EC 2.7.7.18). Catalysed by nicotinate-nucleotide adenylyltransferase: EFK13_13045.
NAD+ => NADP+. ATP + NAD+ <=> ADP + NADP+ (R00104, EC 2.7.1.23). Catalysed by NAD+ kinase: EFK13_06485, EFK13_15025.
NAD+ => Nicotinamide. NAD+ + Histone N6-acetyl-L-lysine + H2O <=> Nicotinamide + Histone-L-lysine + O-Acetyl-ADP-ribose + H+ (R10633, EC 2.3.1.286). Catalysed by NAD-dependent protein deacetylase/lipoamidase: EFK13_05480.
NAD+ => Nicotinamide. NAD+ + Protein N6-acetyl-L-lysine + H2O <=> Nicotinamide + Protein lysine + O-Acetyl-ADP-ribose + H+ (R10634, EC 2.3.1.286). Catalysed by NAD-dependent protein deacetylase/lipoamidase: EFK13_05480.
Nicotinamide D-ribonucleotide => Nicotinamide-beta-riboside. Nicotinamide D-ribonucleotide + H2O <=> Nicotinamide-beta-riboside + Orthophosphate (R02323, EC 3.1.3.5). Catalysed by 2',3'-cyclic-nucleotide 2'-phosphodiesterase / 3'-nucleotidase / 5'-nucleotidase: EFK13_04450.
Nicotinamide-beta-riboside <=> Nicotinamide. Nicotinamide-beta-riboside + Orthophosphate <=> Nicotinamide + alpha-D-Ribose 1-phosphate (R02294, EC 2.4.2.1). Catalysed by purine-nucleoside phosphorylase: EFK13_11915; purine-nucleoside phosphorylase: deoD.

Modules complete in this genome
NAD biosynthesis, aspartate => quinolinate => NAD (M00115)
